MapMan bin: Multi-process regulation > Programmed Cell Death (PCD) system > vacuole-mediated cell death > cysteine proteinase (VPE)
Species: Spirodela polyrhiza
Database: MapMan bin assignment (MapMan store resource 545)
Identifier: 27.2.11.1
Parent bin: Multi-process regulation > Programmed Cell Death (PCD) system > vacuole-mediated cell death

Genes assigned to this bin (2):
- spipo21g0028700
- spipo1g0086800
